EMBL GEMs Calditerricola satsumensis JCM 14719, a genome-scale metabolic model of Calditerricola satsumensis JCM 14719: subsystems with one or two reactions
The model file names no subsystems; reactions are grouped by the subsystem or pathway that their identifiers have in BiGG, VMH, KEGG or MetaCyc, so a group may be only a fragment of its pathway.

1. 3-oxoadipyl-CoA thiolase, EC 2.3.1.174
   CoA + 3-Oxoadipyl-CoA → Acetyl-CoA + Succinyl-CoA  (cytosol)
   Genes: WP_054669230.1
Subsystem: Benzoate degradation

1. Acyl-CoA dehydrogenase (butanoyl-CoA), EC 1.3.99.2
   Crotonoyl-CoA + H+ + NADH → Butanoyl-CoA + NAD+  (cytosol)
   Genes: WP_054671132.1 or WP_054671862.1
2. Fatty acid  CoA ligase  tetradecanoate
   ATP + CoA + Tetradecanoate (n-C14:0) → AMP + Diphosphate + Tetradecanoyl-CoA (n-C14:0CoA)  (cytosol)
   Genes: WP_054670844.1
Subsystem: Fatty Acid Degradation

1. Acetyl-CoA synthase (propionate), EC 6.2.1.17
   ATP + CoA + Propionate (n-C3:0) → AMP + Propanoyl-CoA + Diphosphate  (cytosol)
   Genes: WP_054669200.1 or WP_083463142.1
2. Propionyl-CoA carboxylase, EC 6.4.1.3
   ATP + Bicarbonate + Propanoyl-CoA → ADP + H+ + (S)-Methylmalonyl-CoA + Phosphate  (cytosol)
Subsystem: Propanoate metabolism

1. Deoxycytidine kinase, EC 2.7.1.145, 2.7.1.213, 2.7.1.74
   ATP + Deoxycytidine → ADP + DCMP + H+  (cytosol)
   Genes: WP_083463131.1
2. Phosphoribosylaminoimidazole synthetase, EC 6.3.3.1
   ATP + 2-(Formamido)-N1-(5-phospho-D-ribosyl)acetamidine → ADP + 5-amino-1-(5-phospho-D-ribosyl)imidazole + H+ + Phosphate  (cytosol)
   Genes: WP_054672751.1
Subsystem: Nucleotides and nucleic acids

1. Adenylate kinase (d form)
   DAMP + DATP ⇌ 2 DADP  (cytosol)
   Genes: WP_054669318.1
2. Nucleoside-diphosphate kinase (ATP dIDP), EC 2.7.4.6
   ATP + DIDP → ADP + DITP  (cytosol)
   Genes: WP_054672942.1
Subsystem: Nucleotides

1. Phosphoribosylaminoimidazole carboxylase, EC 4.1.1.21
   5-amino-1-(5-phospho-D-ribosyl)imidazole + CO2 ⇌ 5-amino-1-(5-phospho-D-ribosyl)imidazole-4-carboxylate + H+  (cytosol)
Subsystem: IMP Biosynthesis

1. D-alanine transaminase, EC 2.6.1.21
   2-Oxoglutarate + D-Alanine ⇌ D-Glutamate + Pyruvate  (cytosol)
   Genes: WP_054671258.1
Subsystem: Stickland Reaction

1. Alcohol dehydrogenase  glycerol  NADP, EC 1.1.1.72
   D-Glyceraldehyde + H+ + NADPH → Glycerol + NADP+  (cytosol)
   Genes: WP_054670539.1 or WP_054672041.1
Subsystem: Glycerolipid metabolism

1. B alanine pyruvate aminotransferase, EC 2.6.1.18
   Beta-Alanine + Pyruvate ⇌ L-Alanine + Malonate semialdehyde  (cytosol)
Subsystem: beta-Alanine metabolism

1. Adenosine 5'-phosphosulfate reductase;, EC 1.8.4.10
   Adenosine 5'-phosphosulfate + Reduced thioredoxin → AMP + 2 H+ + Sulfite + Oxidized thioredoxin  (cytosol)
   Genes: WP_054670017.1
2. Metanesulfonate reductase  NADPH2, EC 1.8.2.2
   3 H2O + 3 NADP+ + Methanethiol ⇌ 4 H+ + Methanesulfonate + 3 NADPH  (cytosol)
Subsystem: Sulfur metabolism

1. Chorismate transport inout via proton symport
   H+ [extracellular space] + Chorismate [extracellular space] ⇌ Chorismate [cytosol] + H+ [cytosol]
Subsystem: Secondary transporters

1. DCMP deaminase, EC 3.5.4.12
   DCMP + H+ + H2O ⇌ DUMP + Ammonium  (cytosol)
   Genes: WP_054670367.1
Subsystem: Pyrimidine metabolism

1. 1,2-Dihydroxy-1,2-dihydrophenylacetyl-CoA Hydratase/Isomerase/Ketothiolase complex
   CoA + 2 H2O + 1,2-Dihydroxy-1,2-dihydrophenylacetyl-CoA → (3S)-3-Hydroxyadipyl-CoA + Acetyl-CoA + H+ + H2  (cytosol)
Subsystem: Phenylacetyl-CoA pathway

1. GTP cyclohydrolase II
   GTP + 3 H2O → Formate + 2 H+ + Diphosphate + 2 5 Diamino 6 hydroxy 4 5 phosphoribosylamino pyrimidine  (cytosol)
   Genes: WP_054670520.1
2. Diaminohydroxyphosphoribosylaminopyrimidine deaminase
   H+ + H2O + 2 5 Diamino 6 hydroxy 4 5 phosphoribosylamino pyrimidine → 5-Amino-6-(5'-phosphoribosylamino)uracil + Ammonium  (cytosol)
Subsystem: Riboflavin metabolism

1. Fatty acid biosynthesis (n-C20:0)
   3 H+ + Malonyl-[acyl-carrier protein] + 2 NADPH + Octadecanoyl-ACP (n-C18:0ACP) → Acyl carrier protein + CO2 + H2O + 2 NADP+ + Eicosanoyl-ACP (n-C20:0)  (cytosol)
Subsystem: Fatty acid synthesis

1. D Fructose 1 phosphate D glyceraldehyde 3 phosphate lyase, EC 4.1.2.13
   D-Fructose 1-phosphate ⇌ Dihydroxyacetone phosphate + D-Glyceraldehyde  (cytosol)
   Genes: WP_054669089.1
2. Mannose 1 phosphate guanylyltransferase, EC 2.7.7.13
   GTP + H+ + D-Mannose 1-phosphate → GDP-D-mannose + Diphosphate  (cytosol)
   Genes: WP_054673052.1 or WP_083463140.1
Subsystem: Fructose and mannose metabolism

1. FmnRD dependent monooxygenase  methanesulfonate
   Methanesulfonate + O2 + Flavin mononucleotide reduced → Formaldehyde + FMN + H+ + H2O + Sulfite  (cytosol)
Subsystem: Phosphate and sulfur

1. FMN reductase  NADPH dependent
   FMN + H+ + NADPH → NADP+ + Flavin mononucleotide reduced  (cytosol)
   Genes: WP_054672239.1
Subsystem: Membrane bioenergetics

1. Ferredoxin---NADP+ reductase, EC 1.18.1.2
   H+ + NADP+ + 2 Reduced ferredoxin ⇌ NADPH + 2 Oxidized ferredoxin  (cytosol)
Subsystem: Photosynthesis

1. Glycine-cleavage complex, EC 1.4.4.2
   Glycine + H+ + Lipoylprotein → CO2 + S Aminomethyldihydrolipoylprotein  (cytosol)
   Genes: WP_054669075.1 and WP_054669077.1
Subsystem: Glycine, serine and threonine metabolism

1. Glycine cleavage complex, EC 2.1.2.10
   5,6,7,8-Tetrahydrofolate + S Aminomethyldihydrolipoylprotein → 5,10-Methylenetetrahydrofolate + Ammonium + Dihydrolipolprotein  (cytosol)
Subsystem: One carbon pool by folate

1. Beta-glucuronidase (tryptophanyl)
   H2O + Tryptophanyl-beta-D-glucuronide → D-Glucuronate + H+ + L-Tryptophan  (cytosol)
2. Glucuronosyltransferase (tryptophanyl)
   L-Tryptophan + UDP-D-glucuronate ⇌ UDP + Tryptophanyl-beta-D-glucuronide  (cytosol)
Subsystem: Galactose metabolism

1. Glutaminase, EC 6.3.5.5
   L-Glutamine + H2O → L-Glutamate + Ammonium  (cytosol)
   Genes: WP_054670820.1
2. Glutamate dehydrogenase  NAD, EC 1.4.1.4
   L-Glutamate + H2O + NAD+ → 2-Oxoglutarate + H+ + NADH + Ammonium  (cytosol)
   Genes: WP_054669186.1
Subsystem: Glutamate metabolism

1. Glyoxalate carboligase, EC 4.1.1.47
   2 Glyoxylate + H+ → 2-Hydroxy-3-oxopropanoate + CO2  (cytosol)
2. Glycerate kinase, EC 2.7.1.31
   ATP + (R)-Glycerate → 3-Phospho-D-glycerate + ADP + H+  (cytosol)
   Genes: WP_083462875.1
Subsystem: Glyoxylate Metabolism

1. Glycine C-acetyltransferase, EC 2.3.1.37
   Acetyl-CoA + Glycine ⇌ L-2-Amino-3-oxobutanoate + CoA  (cytosol)
   Genes: WP_054669278.1
2. L-serine deaminase, EC 4.3.1.19
   L-Serine → Ammonium + Pyruvate  (cytosol)
   Genes: WP_054671837.1
Subsystem: Glycine and Serine Metabolism

1. Hydroxyacylglutathione hydrolase, EC 3.1.2.6
   H2O + (R)-S-Lactoylglutathione → Reduced glutathione + H+ + D-Lactate  (cytosol)
   Genes: WP_054669149.1
2. Methylglyoxal synthase, EC 4.2.3.3
   Dihydroxyacetone phosphate → Methylglyoxal + Phosphate  (cytosol)
   Genes: WP_054673116.1 or WP_054673457.1 (can also be spontaneous)
Subsystem: Methylglyoxal Metabolism

1. Glyoxalase I; Ni-dependent, EC 4.4.1.5
   (R)-S-Lactoylglutathione ⇌ Reduced glutathione + Methylglyoxal  (cytosol)
Subsystem: Calvin cycle/Pentose phosphate pathway

1. Isobutyryl-CoA mutase, EC 5.4.99.13
   Butanoyl-CoA ⇌ Isobutyryl-CoA  (cytosol)
   Genes: WP_054670508.1 and WP_054670511.1
Subsystem: Central Metabolism

1. Isocitrate dehydrogenase (NAD), EC 1.1.1.41
   Isocitrate + NAD+ ⇌ 2-Oxoglutarate + CO2 + NADH  (cytosol)
   Genes: WP_054668917.1
Subsystem: Citrate cycle (TCA cycle)

1. Inositol catabolic reactions  lumped
   ATP + 2-Inosose → ADP + Dihydroxyacetone phosphate + 2 H+ + Malonate semialdehyde  (cytosol)
2. Tartrate decarboxylase, EC 4.1.1.73
   H+ + L-tartrate → CO2 + (R)-Glycerate  (cytosol)
Subsystem: Carbohydrates and related molecules

1. Myo Inositol 1 phosphate synthase, EC 5.5.1.4
   D-Glucose 6-phosphate → 1D-myo-Inositol 1-phosphate  (cytosol)
   Genes: WP_054669221.1 or WP_083463159.1
Subsystem: Inositol phosphate metabolism

1. Methylmalonate-semialdehyde dehydrogenase (propanol), EC 1.2.1.87
   CoA + NAD+ + Propanal ⇌ H+ + NADH + Propanoyl-CoA  (cytosol)
Subsystem: 1 2 Propanediol Catabolism

1. NAPRTase, EC 2.4.2.11
   H+ + Nicotinate + 5-Phospho-alpha-D-ribose 1-diphosphate → Nicotinate D-ribonucleotide + Diphosphate  (cytosol)
   Genes: WP_054669391.1
Subsystem: Nicotinate and nicotinamide metabolism

1. Nucleoside-triphosphatase (ATP), EC 3.6.4.9
   ATP + H2O → ADP + H+ + Phosphate  (cytosol)
   Genes: WP_054672531.1
2. ATP maintenance requirement, EC 3.6.1.15, 3.6.1.3, 3.6.1.5
   ATP + H2O → ADP + H+ + Phosphate  (cytosol)
   Genes: none (spontaneous)
Subsystem: Biomass and maintenance functions

1. Pyruvate carboxylase, EC 6.4.1.1
   ATP + Bicarbonate + Pyruvate → ADP + H+ + Oxaloacetate + Phosphate  (cytosol)
   Genes: WP_054673192.1
2. Pyruvate dehydrogenase (dihydrolipoamide dehydrogenase) reversible, EC 1.8.1.4
   NAD+ + Dihydrolipoamide → H+ + NADH + Lipoamide  (cytosol)
   Genes: WP_054670858.1
Subsystem: TCA cycle

1. Pyruvate dehydrogenase (lipoamide), EC 1.2.4.1
   H+ + Pyruvate + Lipoamide → CO2 + S-Acetyldihydrolipoamide  (cytosol)
2. Pyruvate dehydrogenase (dihydrolipoamide) reversible, EC 2.3.1.12
   CoA + S-Acetyldihydrolipoamide ⇌ Acetyl-CoA + Dihydrolipoamide  (cytosol)
Subsystem: Gluconeogenesis

1. Phenylacetyl-CoA oxygenase/reductase
   H2 + O2 + Phenylacetyl-CoA → 1,2-Dihydroxy-1,2-dihydrophenylacetyl-CoA  (cytosol)
Subsystem: Phenylalanine metabolism

1. 3-phenylpropionate transport via proton symport, reversible
   H+ [extracellular space] + Phenylpropanoate [extracellular space] ⇌ H+ [cytosol] + Phenylpropanoate [cytosol]
   Genes: WP_054671502.1
Subsystem: Putative Transporters

1. Phosphoribosylpyrophosphate synthetase, EC 2.7.6.1
   ATP + Alpha-D-Ribose 5-phosphate ⇌ AMP + H+ + 5-Phospho-alpha-D-ribose 1-diphosphate  (cytosol)
   Genes: WP_054672426.1
Subsystem: Histidine metabolism

1. Sucrose phosphate synthase, EC 2.4.1.14
   D-Fructose 6-phosphate + UDPglucose → H+ + Sucrose 6-phosphate + UDP  (cytosol)
   Genes: WP_054668859.1
Subsystem: Glycogen and sucrose metabolism

1. Succinyl-coA reductase (NADPH), EC 1.2.1.76
   H+ + NADPH + Succinyl-CoA ⇌ CoA + NADP+ + Succinic semialdehyde  (cytosol)
Subsystem: Oxidoreduction of electron transfer metabolites

1. Succinate transport via ABC system
   ATP [cytosol] + H2O [cytosol] + Succinate [extracellular space] → ADP [cytosol] + H+ [cytosol] + Phosphate [cytosol] + Succinate [cytosol]
   Genes: WP_054670891.1
Subsystem: SUCC transport

1. Hydrogen peroxide reductase (thioredoxin), EC 1.11.1.16
   Hydrogen peroxide + Reduced thioredoxin → 2 H2O + Oxidized thioredoxin  (cytosol)
   Genes: (WP_054668972.1 and WP_054669919.1) or (WP_054669138.1 and WP_083462900.1) or (WP_054669919.1 and WP_083462900.1) or (WP_054671921.1 and WP_083462900.1) or (WP_083462900.1 and WP_083463081.1)
Subsystem: Cofactor and Prosthetic Group Metabolism

1. Thiaminase, EC 3.5.99.2
   H2O + Thiamin → 4-Amino-5-hydroxymethyl-2-methylpyrimidine + 4-Methyl-5-(2-hydroxyethyl)-thiazole + H+  (cytosol)
   Genes: WP_054673018.1
Subsystem: Thiamine metabolism

1. Tryptophan transaminase, EC 2.6.1.27
   2-Oxoglutarate + L-Tryptophan ⇌ L-Glutamate + Indolepyruvate  (cytosol)
   Genes: WP_054670075.1
Subsystem: Tryptophan metabolism

1. UDP-N-acetyl-D-glucosamine 2-epimerase (Hydrolysis), EC 5.1.3.7
   H2O + UDP-N-acetyl-D-glucosamine → N-Acetyl-D-mannosamine + H+ + UDP  (cytosol)
   Genes: WP_054672246.1
Subsystem: Aminosugar metabolism

1. Urease, EC 3.5.1.5
   2 H+ + H2O + Urea → CO2 + 2 Ammonium  (cytosol)
Subsystem: UREA CYCLE